Organism: Digitaria exilis
Source: MapMan bin assignment (PLAZA 5.0)

Genes assigned to this bin (12):
Dexi2A01G0000460, Dexi2A01G0030510, Dexi2B01G0000470, Dexi3A01G0036070, Dexi3B01G0038030, Dexi8A01G0011070, Dexi8A01G0013030, Dexi8A01G0013050, Dexi8B01G0009980, Dexi8B01G0011740, Dexi8B01G0011760, DexiUA01G0016720

MapMan bin: Lipid metabolism > phytosterol biosynthesis > plant sterol pathway > obtusifoliol 14-alpha demethylase
Identifier: 5.5.1.2
Parent bin: Lipid metabolism > phytosterol biosynthesis > plant sterol pathway
